Organism: Lonicera japonica
Source: MapMan bin assignment (PLAZA 5.0)

Genes assigned to this bin (1):
- Lj9A490T25

MapMan bin: Cell wall organisation > cutin and suberin > cuticular lipid formation > alkane-forming pathway > CER1-CER3 alkane-forming complex > aldehyde-generating component CER3
Identifier: 21.9.1.7.1.2
Parent bin: Cell wall organisation > cutin and suberin > cuticular lipid formation > alkane-forming pathway > CER1-CER3 alkane-forming complex
